Lipoprotein biosynthesis (signal peptide cleavage) in Deinococcus xianganensis

Class: Protein modification. Proteins placed by automatic annotation (unreviewed entries).

Other members. Genes: lspA (GLX28_05995, A0A6I4YPX2)
